Pathway: Ribosome - Alistipes onderdonkii subsp. vulgaris
KEGG pathway aok03010
Organism: Alistipes onderdonkii subsp. vulgaris (Prokaryotes > Bacteria > Bacteroidota > Alistipes)
Genes are placed on KEGG's reference pathway by orthology. The organism may not use every step.
Class: Genetic Information Processing > Translation

Genes:
- A3BBH6_17620: 30S ribosomal protein S1 [K02945]
- rpsB (A3BBH6_25330): 30S ribosomal protein S2 [K02967]
- rpsC (A3BBH6_09630): 30S ribosomal protein S3 [K02982]
- rpsD (A3BBH6_09440): 30S ribosomal protein S4 [K02986]
- rpsE (A3BBH6_09520): 30S ribosomal protein S5 [K02988]
- rpsF (A3BBH6_17670): 30S ribosomal protein S6 [K02990]
- rpsG (A3BBH6_09720): 30S ribosomal protein S7 [K02992]
- rpsH (A3BBH6_09550): 30S ribosomal protein S8 [K02994]
- rpsI (A3BBH6_25320): 30S ribosomal protein S9 [K02996]
- rpsJ (A3BBH6_09700): 30S ribosomal protein S10 [K02946]
- rpsK (A3BBH6_09450): 30S ribosomal protein S11 [K02948]
- rpsL (A3BBH6_09730): 30S ribosomal protein S12 [K02950]
- rpsM (A3BBH6_09460): 30S ribosomal protein S13 [K02952]
- rpsN (A3BBH6_09560): 30S ribosomal protein S14 [K02954]
- rpsO (A3BBH6_15160): 30S ribosomal protein S15 [K02956]
- A3BBH6_21970: hypothetical protein [K02959]
- rpsQ (A3BBH6_09600): 30S ribosomal protein S17 [K02961]
- rpsR (A3BBH6_17660): 30S ribosomal protein S18 [K02963]
- rpsS (A3BBH6_09650): 30S ribosomal protein S19 [K02965]
- rpsT (A3BBH6_17710): 30S ribosomal protein S20 [K02968]
- rpsU (A3BBH6_03170): 30S ribosomal protein S21 [K02970]
- rplA (A3BBH6_05400): 50S ribosomal protein L1 [K02863]
- rplB (A3BBH6_09660): 50S ribosomal protein L2 [K02886]
- rplC (A3BBH6_09690): 50S ribosomal protein L3 [K02906]
- rplD (A3BBH6_09680): 50S ribosomal protein L4 [K02926]
- rplE (A3BBH6_09570): 50S ribosomal protein L5 [K02931]
- rplF (A3BBH6_09540): 50S ribosomal protein L6 [K02933]
- rplL (A3BBH6_05380): 50S ribosomal protein L7/L12 [K02935]
- rplI (A3BBH6_17650): 50S ribosomal protein L9 [K02939]
- A3BBH6_05390: 50S ribosomal protein L10 [K02864]
- rplK (A3BBH6_05410): 50S ribosomal protein L11 [K02867]
- rplM (A3BBH6_25310): 50S ribosomal protein L13 [K02871]
- rplN (A3BBH6_09590): 50S ribosomal protein L14 [K02874]
- rplO (A3BBH6_09500): 50S ribosomal protein L15 [K02876]
- rplP (A3BBH6_09620): 50S ribosomal protein L16 [K02878]
- A3BBH6_09420: hypothetical protein [K02879]
- rplR (A3BBH6_09530): 50S ribosomal protein L18 [K02881]
- rplS (A3BBH6_10020): 50S ribosomal protein L19 [K02884]
- rplT (A3BBH6_22880): 50S ribosomal protein L20 [K02887]
- A3BBH6_22260: hypothetical protein [K02888]
- rplV (A3BBH6_09640): 50S ribosomal protein L22 [K02890]
- rplW (A3BBH6_09670): 50S ribosomal protein L23 [K02892]
- rplX (A3BBH6_09580): 50S ribosomal protein L24 [K02895]
- rplY (A3BBH6_13290): 50S ribosomal protein L25 [K02897]
- rpmA (A3BBH6_22250): 50S ribosomal protein L27 [K02899]
- rpmB (A3BBH6_07120): 50S ribosomal protein L28 [K02902]
- A3BBH6_09610: hypothetical protein [K02904]
- A3BBH6_09510: hypothetical protein [K02907]
- rpmE2 (A3BBH6_05480): 50S ribosomal protein L31 type B [K02909]
- rpmG (A3BBH6_07130): 50S ribosomal protein L33 [K02913]
- rpmH (A3BBH6_14740): 50S ribosomal protein L34 [K02914]
- rpmI (A3BBH6_22890): 50S ribosomal protein L35 [K02916]
- A3BBH6_r00030: 16S ribosomal RNA [K01977]
- A3BBH6_r00040: 16S ribosomal RNA [K01977]
- A3BBH6_r00050: 23S ribosomal RNA [K01980]
- A3BBH6_r00020: 23S ribosomal RNA [K01980]
- A3BBH6_r00010: 5S ribosomal RNA [K01985]
- A3BBH6_r00060: 5S ribosomal RNA [K01985]
